One subsystem of AGORA2 Paeniclostridium sordellii JGS444, a genome-scale metabolic model of Paeniclostridium sordellii JGS444, version 2.01: 151 reactions and 110 genes.
Reactions are grouped by the subsystem they have in other AGORA2 strains.

reaction | equation | compartment | EC | gene rule | PMID
Demand for ATP, Cytosolic | ATP + H2O -> ADP + H+ + phosphate | cytoplasm | - | - | -
DNA replication | -> DNA replication | cytoplasm | - | Paeniclostridium_sordellii_JGS444__.RAST.CDS.182 and Paeniclostridium_sordellii_JGS444__.RAST.CDS.3146 and Paeniclostridium_sordellii_JGS444__.RAST.CDS.3345 and unknown gene and Paeniclostridium_sordellii_JGS444__.RAST.CDS.3140 and Paeniclostridium_sordellii_JGS444__.RAST.CDS.3144 and (Paeniclostridium_sordellii_JGS444__.RAST.CDS.2679 or Paeniclostridium_sordellii_JGS444__.RAST.CDS.294 or Paeniclostridium_sordellii_JGS444__.RAST.CDS.370) and unknown gene and Paeniclostridium_sordellii_JGS444__.RAST.CDS.3141 and (Paeniclostridium_sordellii_JGS444__.RAST.CDS.2430 or Paeniclostridium_sordellii_JGS444__.RAST.CDS.779) and unknown genes and Paeniclostridium_sordellii_JGS444__.RAST.CDS.3390 and unknown gene and Paeniclostridium_sordellii_JGS444__.RAST.CDS.2447 and Paeniclostridium_sordellii_JGS444__.RAST.CDS.334 and Paeniclostridium_sordellii_JGS444__.RAST.CDS.2532 and Paeniclostridium_sordellii_JGS444__.RAST.CDS.2285 and (Paeniclostridium_sordellii_JGS444__.RAST.CDS.957 or Paeniclostridium_sordellii_JGS444__.RAST.CDS.2745 or Paeniclostridium_sordellii_JGS444__.RAST.CDS.3166) and Paeniclostridium_sordellii_JGS444__.RAST.CDS.333 and Paeniclostridium_sordellii_JGS444__.RAST.CDS.3012 and Paeniclostridium_sordellii_JGS444__.RAST.CDS.942 and Paeniclostridium_sordellii_JGS444__.RAST.CDS.2684 | -
Protein biosynthesis | -> Protein biosynthesis | cytoplasm | - | Paeniclostridium_sordellii_JGS444__.RAST.CDS.2547 and Paeniclostridium_sordellii_JGS444__.RAST.CDS.245 and Paeniclostridium_sordellii_JGS444__.RAST.CDS.3359 and Paeniclostridium_sordellii_JGS444__.RAST.CDS.3244 and Paeniclostridium_sordellii_JGS444__.RAST.CDS.3402 and Paeniclostridium_sordellii_JGS444__.RAST.CDS.258 and Paeniclostridium_sordellii_JGS444__.RAST.CDS.2204 and Paeniclostridium_sordellii_JGS444__.RAST.CDS.2219 and Paeniclostridium_sordellii_JGS444__.RAST.CDS.875 and Paeniclostridium_sordellii_JGS444__.RAST.CDS.3171 and Paeniclostridium_sordellii_JGS444__.RAST.CDS.2273 and Paeniclostridium_sordellii_JGS444__.RAST.CDS.2952 and Paeniclostridium_sordellii_JGS444__.RAST.CDS.151 and Paeniclostridium_sordellii_JGS444__.RAST.CDS.2227 and Paeniclostridium_sordellii_JGS444__.RAST.CDS.2197 and Paeniclostridium_sordellii_JGS444__.RAST.CDS.2198 and Paeniclostridium_sordellii_JGS444__.RAST.CDS.2268 and Paeniclostridium_sordellii_JGS444__.RAST.CDS.3165 and Paeniclostridium_sordellii_JGS444__.RAST.CDS.3236 and Paeniclostridium_sordellii_JGS444__.RAST.CDS.3167 and (Paeniclostridium_sordellii_JGS444__.RAST.CDS.1697 or Paeniclostridium_sordellii_JGS444__.RAST.CDS.2240) and Paeniclostridium_sordellii_JGS444__.RAST.CDS.2443 and Paeniclostridium_sordellii_JGS444__.RAST.CDS.2723 and Paeniclostridium_sordellii_JGS444__.RAST.CDS.2201 and Paeniclostridium_sordellii_JGS444__.RAST.CDS.2211 and Paeniclostridium_sordellii_JGS444__.RAST.CDS.2193 and Paeniclostridium_sordellii_JGS444__.RAST.CDS.2228 and Paeniclostridium_sordellii_JGS444__.RAST.CDS.2206 and unknown gene and (Paeniclostridium_sordellii_JGS444__.RAST.CDS.2220 or Paeniclostridium_sordellii_JGS444__.RAST.CDS.2836) and Paeniclostridium_sordellii_JGS444__.RAST.CDS.162 and Paeniclostridium_sordellii_JGS444__.RAST.CDS.319 and Paeniclostridium_sordellii_JGS444__.RAST.CDS.2953 and Paeniclostridium_sordellii_JGS444__.RAST.CDS.2196 and Paeniclostridium_sordellii_JGS444__.RAST.CDS.2238 and Paeniclostridium_sordellii_JGS444__.RAST.CDS.2439 and Paeniclostridium_sordellii_JGS444__.RAST.CDS.2082 and Paeniclostridium_sordellii_JGS444__.RAST.CDS.2191 and unknown gene and Paeniclostridium_sordellii_JGS444__.RAST.CDS.2948 and Paeniclostridium_sordellii_JGS444__.RAST.CDS.2519 and Paeniclostridium_sordellii_JGS444__.RAST.CDS.2203 and Paeniclostridium_sordellii_JGS444__.RAST.CDS.2222 and Paeniclostridium_sordellii_JGS444__.RAST.CDS.2205 and Paeniclostridium_sordellii_JGS444__.RAST.CDS.2278 and Paeniclostridium_sordellii_JGS444__.RAST.CDS.2530 and Paeniclostridium_sordellii_JGS444__.RAST.CDS.2274 and Paeniclostridium_sordellii_JGS444__.RAST.CDS.2200 and Paeniclostridium_sordellii_JGS444__.RAST.CDS.2287 and Paeniclostridium_sordellii_JGS444__.RAST.CDS.2207 and unknown gene and Paeniclostridium_sordellii_JGS444__.RAST.CDS.2202 and Paeniclostridium_sordellii_JGS444__.RAST.CDS.259 and (Paeniclostridium_sordellii_JGS444__.RAST.CDS.2896 or Paeniclostridium_sordellii_JGS444__.RAST.CDS.1804) and Paeniclostridium_sordellii_JGS444__.RAST.CDS.384 and Paeniclostridium_sordellii_JGS444__.RAST.CDS.2194 and Paeniclostridium_sordellii_JGS444__.RAST.CDS.2947 and Paeniclostridium_sordellii_JGS444__.RAST.CDS.2550 and Paeniclostridium_sordellii_JGS444__.RAST.CDS.2192 and Paeniclostridium_sordellii_JGS444__.RAST.CDS.2208 and Paeniclostridium_sordellii_JGS444__.RAST.CDS.2199 and Paeniclostridium_sordellii_JGS444__.RAST.CDS.2858 and Paeniclostridium_sordellii_JGS444__.RAST.CDS.2210 and unknown gene and Paeniclostridium_sordellii_JGS444__.RAST.CDS.2269 and Paeniclostridium_sordellii_JGS444__.RAST.CDS.149 and Paeniclostridium_sordellii_JGS444__.RAST.CDS.3147 and Paeniclostridium_sordellii_JGS444__.RAST.CDS.183 and Paeniclostridium_sordellii_JGS444__.RAST.CDS.2217 and Paeniclostridium_sordellii_JGS444__.RAST.CDS.2956 and Paeniclostridium_sordellii_JGS444__.RAST.CDS.2195 and (Paeniclostridium_sordellii_JGS444__.RAST.CDS.1683 or Paeniclostridium_sordellii_JGS444__.RAST.CDS.2857) and Paeniclostridium_sordellii_JGS444__.RAST.CDS.2508 and Paeniclostridium_sordellii_JGS444__.RAST.CDS.2209 and Paeniclostridium_sordellii_JGS444__.RAST.CDS.2272 and Paeniclostridium_sordellii_JGS444__.RAST.CDS.2940 and Paeniclostridium_sordellii_JGS444__.RAST.CDS.2218 | -
RNA transcription | -> RNA transcription | cytoplasm | - | Paeniclostridium_sordellii_JGS444__.RAST.CDS.2221 and Paeniclostridium_sordellii_JGS444__.RAST.CDS.3148 and Paeniclostridium_sordellii_JGS444__.RAST.CDS.2479 and (Paeniclostridium_sordellii_JGS444__.RAST.CDS.943 or Paeniclostridium_sordellii_JGS444__.RAST.CDS.2055) and Paeniclostridium_sordellii_JGS444__.RAST.CDS.376 and unknown gene and Paeniclostridium_sordellii_JGS444__.RAST.CDS.2271 and unknown gene and Paeniclostridium_sordellii_JGS444__.RAST.CDS.2440 and Paeniclostridium_sordellii_JGS444__.RAST.CDS.2270 and unknown genes and Paeniclostridium_sordellii_JGS444__.RAST.CDS.2449 | -
Boundary reactions, cytoplasm, leaves the system: 4-Hydroxy-benzyl alcohol; 5-deoxyribose; Hydroquinone; Biotin.
Boundary reactions, extracellular, both ways: meso-2,6-Diaminoheptanedioate; 4-Aminobutanoate; L-cysteate(1-); Acetate; Acetaldehyde; N-acetyl-D-glucosamine; Adenosine; Adenosylcobalamin; D-alanine; L-alanine; L-alanyl-L-aspartate; L-alanyl-L-glutamine; L-alanyl-L-glutamate; L-alanylglycine; L-alanyl-L-histidine; L-alanyl-L-leucine; L-alanyl-L-threonine; Arbutin; L-arginine; Arsenobetaine; arsenite; arsenate; L-aspartate; (R)-3-hydroxybutyrate; Biotin; Butyrate; butanesulfonate; calcium(2+); Cob(I)alamin; Cob(II)alamin; Cadmium; cellobiose; L-cysteinylglycine; Methanethiol; Citrate; Chloride; Carbon dioxide; Co2+; chromate; Cu2+; Cytidine; 2-deoxyadenosine; Deoxycytidine; Deoxyguanosine; Deoxyinosine; 2-deoxy-D-ribose; Deoxyuridine; ethanesulfonate; Ethanol; Fe2+; Fe3+; Ferrichrome; Folate; Formate; D-Fructose; Fumarate; galactitol; D-Glucosamine; D-glucose; L-glutamate; Glycine; Glycyl-L-asparagine; Glycyl-L-aspartate; glycine betaine; Glycerol; Glycerol 3-phosphate; Gly-Cys; Glycyl-L-glutamine; Glycyl-L-glutamate; Glycylleucine; Glycyl-L-methionine; Glycylphenylalanine; Glycylproline; Glycyl-L-tyrosine; proton; Hydrogen; Water; hexanesulfonate; Hg2+; L-histidine; Hypoxanthine; L-isoleucine; Indole; Inosine; Isethionic acid; Isobutyrate, 2-Methylpropanoate; Isocaproate; Isovalerate, 3-Methylbutanoate; potassium; D-lactate; L-leucine; L-lysine; Maltose; D-Mannose; L-methionine; L-methionyl-L-alanine; magnesium; Mn2+; D-Mannitol; 3-(n-Morpholino)Propanesulfonic Acid; Menaquinone 7; methanesulfonate; Sodium; Nicotinate; Ammonium; O2; Ornithine; phenylacetate; Lead; L-phenylalanine; Protoheme; keto-phenylpyruvate; hydrogenphosphate; (R)-Pantothenate; Propionate; L-proline; Putrescine; D-ribose; Riboflavin; Salicin; D-glucitol; D-serine; L-serine; Siroheme; sulfate; Spermidine; Succinate; Sucrose; sulfoacetate; Taurine; Thiamin; L-threonine; Thymidine; Trehalose; L-tryptophan; L-tyrosine; uracil; Urea; Uridine; L-valine; Zinc.
Boundary reactions, cytoplasm, both ways: Produced biomass; Peptidoglycan polymer (n-1 subunits).

Subsystem: Exchange/demand reaction